Organism: Rodentibacter mrazii. Proteins placed by automatic annotation (unreviewed entries).

Sub-pathway: phosphatidylglycerol from CDP-diacylglycerol
Step 2 of 2: phosphatidylglycerophosphatase (EC 3.1.3.27). Genes: BKK47_09330 (A0A1V3IDB9)
  a 1,2-diacyl-sn-glycero-3-phospho-(1'-sn-glycero-3'-phosphate) + H2O = a 1,2-diacyl-sn-glycero-3-phospho-(1'-sn-glycerol) + phosphate [RHEA:33751]

Pathway: phosphatidylglycerol biosynthesis (phospholipid metabolism) in Rodentibacter mrazii.
